Organism: Rattus norvegicus (translated from human by orthology)

Regulation collected from pathway and interaction resources:
- A0A0G2JSI8 regulates transcription of [this gene product] [HTRIdb; PMID 20610535]
- Binding partners, no direction known: Bad [HINT, HPRD; PMID 11278245, 9878060]; Bcl2l11 [HINT, HuRI, IntAct, Lit-BM-17; PMID 23235460, 33961781, 32296183]; Bik [HINT, HuRI, IntAct; PMID 23235460, 32296183]

Target: Bcl2l10
Identifier: Q99M66
Protein name: Bcl-2-like protein 10